Glycolysis in Megasphaera hutchinsoni

Class: Carbohydrate degradation. Proteins placed by automatic annotation (unreviewed entries).

Sub-pathway: D-glyceraldehyde 3-phosphate and glycerone phosphate from D-glucose
Step 3 of 4: 6-phosphofructokinase (EC 2.7.1.11). Genes: pfkA (HMPREF3182_01070, A0A134CEK5)
  beta-D-fructose 6-phosphate + ATP = beta-D-fructose 1,6-bisphosphate + ADP + H(+) [RHEA:16109]

Sub-pathway: D-glyceraldehyde 3-phosphate from glycerone phosphate
Step 1 of 1: triose-phosphate isomerase (EC 5.3.1.1). Genes: tpiA (HMPREF3182_00990, A0A134CF99)
  D-glyceraldehyde 3-phosphate = dihydroxyacetone phosphate [RHEA:18585]

Sub-pathway: pyruvate from D-glyceraldehyde 3-phosphate
Step 2 of 5: phosphoglycerate kinase (EC 2.7.2.3). Genes: pgk (HMPREF3182_00989, A0A134CFP4)
  (2R)-3-phosphoglycerate + ATP = (2R)-3-phospho-glyceroyl phosphate + ADP [RHEA:14801]
Step 3 of 5: phosphoglycerate mutase (2,3-diphosphoglycerate-dependent) (EC 5.4.2.11); phosphoglycerate mutase (2,3-diphosphoglycerate-independent) (EC 5.4.2.12). Genes: gpmI (HMPREF3182_01204, A0A134CF06)
  (2R)-2-phosphoglycerate = (2R)-3-phosphoglycerate [RHEA:15901]
Step 4 of 5: phosphopyruvate hydratase (EC 4.2.1.11). Genes: eno (HMPREF3182_00150, A0A134CLC3)
  (2R)-2-phosphoglycerate = phosphoenolpyruvate + H2O [RHEA:10164]
Step 5 of 5: pyruvate kinase (EC 2.7.1.40). Genes: HMPREF3182_01309 (A0A134CEJ6)
  pyruvate + ATP = phosphoenolpyruvate + ADP + H(+) [RHEA:18157]
